Pathway: Toll-like receptor signaling pathway - Harpia harpyja (harpy eagle)
KEGG pathway hhar04620
Organism: Harpia harpyja (harpy eagle) (Eukaryotes > Animals > Birds > Accipitriformes)
Projected from a reference pathway through KEGG orthologs, so not all of it need apply to this organism.
Only part of this genome's gene assignments is listed here.
Class: Organismal Systems > Immune system

Specific families of pattern recognition receptors are responsible for detecting microbial pathogens and generating innate immune responses. Toll-like receptors (TLRs) are membrane-bound receptors identified as homologs of Toll in Drosophila. Mammalian TLRs are expressed on innate immune cells, such as macrophages and dendritic cells, and respond to the membrane components of Gram-positive or Gram-negative bacteria. Pathogen recognition by TLRs provokes rapid activation of innate immunity by inducing production of proinflammatory cytokines and upregulation of costimulatory molecules. TLR signaling pathways are separated into two groups: a MyD88-dependent pathway that leads to the production of proinflammatory cytokines with quick activation of NF-{kappa}B and MAPK, and a MyD88-independent pathway associated with the induction of IFN-beta and IFN-inducible genes, and maturation of dendritic cells with slow activation of NF-{kappa}B and MAPK.

Interactions and regulation (reference wiring, genes placed by orthology):
- 128138777 [TLR1] binds 128137044 [TLR2]/128137061 [TLR2].
- 128137044 [TLR2]/128137061 [TLR2] activates RAC1 and the complex of MYD88 + TOLLIP + TIRAP.
- RAC1 activates PIK3CD group (PIK3CD, PIK3CB, PIK3CA, PIK3R1, PIK3R2, PIK3R3).
- PIK3CD group indirectly activates AKT2/AKT1/AKT3.
- AKT2/AKT1/AKT3 indirectly activates NFKB1.
- NFKB1 induces expression of 128150223 [IL1B], IL6, IL12A/IL12B/128152778 [IL12B], 128153022 [IL8], 128149529 [CCL5] and 128149528 [CCL4]/128149530 [CCL4].
- LY96 binds TLR4.
- TLR4 activates MYD88 and TICAM2.
- TICAM2 activates TICAM1.
- TICAM1 activates TRAF3 and the complex of TRAF6 + RIPK1.
- The complex of TRAF6 + RIPK1 activates MAP3K7.
- MAP3K7 activates IKBKB, MAP2K3/MAP2K6 and MAP2K4/MAP2K7 by phosphorylation.
- IKBKB phosphorylates NFKBIA.
- NFKBIA inhibits NFKB1.
- MAP2K4/MAP2K7 phosphorylates MAPK10/MAPK8/MAPK9.
- MAPK10/MAPK8/MAPK9 phosphorylates FOS/JUN.
- FOS/JUN induces expression of 128150223 [IL1B], IL6, IL12A/IL12B/128152778 [IL12B], 128153022 [IL8], 128149529 [CCL5] and 128149528 [CCL4]/128149530 [CCL4].
- MAP2K3/MAP2K6 phosphorylates MAPK11 group (MAPK11, MAPK12, MAPK13, 128154300 [P38]).
- MAPK11 group activates FOS/JUN.
- TRAF3 activates the complex of TBK1 + IKBKE.
- The complex of TBK1 + IKBKE activates IRF7 by phosphorylation.
- IRF7 induces expression of 128137087 [IFNA] and 128137198 [IFNB] group (128137198 [IFNB], 128137216 [IFNB], 128137217 [IFNB], 128137232 [IFNB]).
- MYD88 activates IRAK4 and FADD.
- FADD activates 128144318 [CASP8]/128144319 [CASP8].
- IRAK4 activates TRAF6.
- TRAF6 activates MAP3K7 and IRF5.
- IRF5 induces expression of 128150223 [IL1B], IL6, IL12A/IL12B/128152778 [IL12B], 128153022 [IL8], 128149529 [CCL5], 128137087 [IFNA] and 128137198 [IFNB] group.
- IRF5 is linked to 128149528 [CCL4]/128149530 [CCL4] (relation type not given).
- 128138776 [TLR6] binds 128137044 [TLR2]/128137061 [TLR2].
- 128154891 [CD14] activates TLR4.
- The complex of MYD88 + TIRAP activates TRAF6.
- TAB1 binds TAB2 and MAP3K7.
- The complex of IKBKB + CHUK activates NFKB1.
- TLR5 activates MYD88.
- RIPK1 inhibits TRAF6.
- MAP3K8 inhibits NFKB1.
- MAP3K8 phosphorylates MAP2K1/MAP2K2.
- MAP2K1/MAP2K2 phosphorylates MAPK1.
- MAPK1 activates FOS/JUN.
- TLR3 activates TICAM1.
- TLR7 binds MYD88.
- IRAK4 binds TRAF6.
- TRAF6 activates IRF7 by phosphorylation.
- SPP1 activates IRF7.
- CHUK phosphorylates IRF7.
- 128137087 [IFNA] activates IFNAR1/IFNAR2.
- IFNAR1/IFNAR2 activates JAK1 and TYK2.
- TYK2 activates the complex of STAT2 + STAT1.
- JAK1 activates the complex of STAT2 + STAT1.
- 128137198 [IFNB] group activates IFNAR1/IFNAR2.

Genes:
- PIK3CD (128144595): phosphatidylinositol-4,5-bisphosphate 3-kinase catalytic subunit alpha/beta/delta [K00922; EC 2.7.1.153]
- PIK3CB (128148977): phosphatidylinositol-4,5-bisphosphate 3-kinase catalytic subunit alpha/beta/delta [K00922; EC 2.7.1.153]
- PIK3CA (128149675): phosphatidylinositol-4,5-bisphosphate 3-kinase catalytic subunit alpha/beta/delta [K00922; EC 2.7.1.153]
- CTSK (128146012): (RefSeq) cathepsin K isoform X1 [K01371; EC 3.4.22.38]
- FADD (128152772): FAS-associated death domain protein [K02373]
- NFKB1 (128136164): nuclear factor NF-kappa-B p105 subunit [K02580]
- PIK3R1 (128136363): phosphoinositide-3-kinase regulatory subunit alpha/beta/delta [K02649]
- PIK3R2 (128147959): phosphoinositide-3-kinase regulatory subunit alpha/beta/delta [K02649]
- PIK3R3 (128147966): phosphoinositide-3-kinase regulatory subunit alpha/beta/delta [K02649]
- RIPK1 (128138715): receptor-interacting serine/threonine-protein kinase 1 [K02861; EC 2.7.11.1]
- CD40 (128139752): tumor necrosis factor receptor superfamily member 5 [K03160]
- TRAF3 (128139989): TNF receptor-associated factor 3 [K03174]
- TRAF6 (128139466): TNF receptor-associated factor 6 [K03175; EC 2.3.2.27]
- MAP2K1 (128150730): mitogen-activated protein kinase kinase 1 [K04368; EC 2.7.12.2]
- MAP2K2 (128148593): mitogen-activated protein kinase kinase 2 [K04369; EC 2.7.12.2]
- MAPK1 (128145456): mitogen-activated protein kinase 1/3 [K04371; EC 2.7.11.24]
- FOS (128139815): proto-oncogene protein c-fos [K04379]
- 128154891: toll-like receptor 2 [K04391]
- RAC1 (128134881): Ras-related C3 botulinum toxin substrate 1 [K04392]
- 128144318: caspase-8-like isoform X1 [K04398; EC 3.4.22.61]
- 128144319: caspase-8-like isoform X1 [K04398; EC 3.4.22.61]
- TAB1 (128142782): TAK1-binding protein 1 [K04403]
- TAB2 (128140629): TAK1-binding protein 2 [K04404]
- MAP3K8 (128149748): mitogen-activated protein kinase kinase kinase 8 [K04415; EC 2.7.11.25]
- MAP3K7 (128139308): mitogen-activated protein kinase kinase kinase 7 [K04427; EC 2.7.11.25]
- MAP2K4 (128151528): mitogen-activated protein kinase kinase 4 [K04430; EC 2.7.12.2]
- MAP2K7 (128147295): mitogen-activated protein kinase kinase 7 [K04431; EC 2.7.12.2]
- MAP2K3 (128134676): mitogen-activated protein kinase kinase 3 [K04432; EC 2.7.12.2]
- MAP2K6 (128150986): mitogen-activated protein kinase kinase 6 [K04433; EC 2.7.12.2]
- MAPK10 (128134861): mitogen-activated protein kinase 8/9/10 (c-Jun N-terminal kinase) [K04440; EC 2.7.11.24]
- MAPK8 (128146954): mitogen-activated protein kinase 8/9/10 (c-Jun N-terminal kinase) [K04440; EC 2.7.11.24]
- MAPK9 (128154909): mitogen-activated protein kinase 8/9/10 (c-Jun N-terminal kinase) [K04440; EC 2.7.11.24]
- MAPK11 (128143540): p38 MAP kinase [K04441; EC 2.7.11.24]
- MAPK12 (128143541): p38 MAP kinase [K04441; EC 2.7.11.24]
- MAPK13 (128154299): p38 MAP kinase [K04441; EC 2.7.11.24]
- 128154300: p38 MAP kinase [K04441; EC 2.7.11.24]
- JUN (128147906): transcription factor AP-1 [K04448]
- AKT2 (128136895): RAC serine/threonine-protein kinase [K04456; EC 2.7.11.1]
- AKT1 (128140023): RAC serine/threonine-protein kinase [K04456; EC 2.7.11.1]
- AKT3 (128150354): RAC serine/threonine-protein kinase [K04456; EC 2.7.11.1]
- CHUK (128146741): inhibitor of nuclear factor kappa-B kinase subunit alpha [K04467; EC 2.7.11.10]
- 128150223: interleukin 1 beta [K04519]
- MYD88 (128150923): myeloid differentiation primary response protein MyD88 [K04729]
- IRAK4 (128142589): interleukin-1 receptor-associated kinase 4 [K04733; EC 2.7.11.1]
- NFKBIA (128139762): NF-kappa-B inhibitor alpha [K04734]
- IFNAR1 (128145122): interferon receptor 1 [K05130]
- IFNAR2 (128145123): interferon receptor 2 [K05131]
- 128138777: toll-like receptor 1 [K05398]
- LY96 (128141780): lymphocyte antigen 96 [K05400]
- TLR3 (128138665): toll-like receptor 3 [K05401]
- TOLLIP (128152493): toll-interacting protein [K05402]
- TIRAP (128141520): toll-interleukin 1 receptor (TIR) domain-containing adaptor protein [K05403]
- TLR7 (128135074): toll-like receptor 7 [K05404]
- IL6 (128137211): interleukin 6 [K05405]
- IL12A (128149668): interleukin 12A [K05406]
- TICAM2 (128136655): TRIF-related adaptor molecule [K05409]
- TBK1 (128135379): TANK-binding kinase 1 [K05410; EC 2.7.11.10]
- 128144742: CD80 antigen [K05412]
- CD86 (128145253): CD86 antigen [K05413]
- 128137087: interferon alpha [K05414]
- 128137198: interferon-like [K05415]
- 128137216: interferon-like [K05415]
- 128137217: interferon-like [K05415]
- 128137232: interferon-like [K05415]
- IL12B (128134434): interleukin 12B [K05425]
- 128152778: interleukin 12B [K05425]
- TICAM1 (128147851): toll-like receptor adapter molecule 1 [K05842]
- SPP1 (128134740): secreted phosphoprotein 1 [K06250]
- IKBKB (128150265): inhibitor of nuclear factor kappa-B kinase subunit beta [K07209; EC 2.7.11.10]
- IKBKE (128154622): inhibitor of nuclear factor kappa-B kinase subunit epsilon [K07211; EC 2.7.11.10]
- IRF5 (128142657): interferon regulatory factor 5 [K09446]
- IRF7 (128152738): interferon regulatory factor 7 [K09447]
- 128153022: C-X-C motif chemokine 5-like [K10030]
- 128137044: toll-like receptor 2 type-1 [K10159]
- 128137061: toll-like receptor 2 type-2 [K10159]
- TLR4 (128154656): toll-like receptor 4 [K10160]
- TLR5 (128150027): toll-like receptor 5 [K10168]
- 128138776: toll-like receptor 6 [K10169]
- JAK1 (128147638): Janus kinase 1 [K11217; EC 2.7.10.2]
- TYK2 (128147521): non-receptor tyrosine-protein kinase TYK2 [K11219; EC 2.7.10.2]
- STAT1 (128143800): signal transducer and activator of transcription 1 [K11220]
- STAT2 (128152094): signal transducer and activator of transcription 2 [K11221]
- 128149529: C-C motif chemokine 5 [K12499]
- 128149528: C-C motif chemokine 4 homolog [K12964]
- 128149530: C-C motif chemokine 4-like [K12964]
